A KEGG organism pathway
Organism: Glacieibacterium megasporae (Prokaryotes > Bacteria > Alphaproteobacteria > Glacieibacterium)
The steps and any description are KEGG's general ones. This genome's genes are matched to them by orthology.

Reaction sequence 1:
1) Pyruvate => (S)-2-Acetolactate. (S)-2-Acetolactate + CO2 <=> 2 Pyruvate (R00226, EC 2.2.1.6). Catalysed by acetolactate synthase I/II/III large subunit: KTC28_12365; acetolactate synthase I/III small subunit: ilvN (KTC28_12355).
2) (S)-2-Acetolactate <=> 3-Hydroxy-3-methyl-2-oxobutanoic acid (R05071, EC 1.1.1.86). Catalysed by ketol-acid reductoisomerase: ilvC (KTC28_12345).
3) 3-Hydroxy-3-methyl-2-oxobutanoic acid <=> (R)-2,3-Dihydroxy-3-methylbutanoate. (R)-2,3-Dihydroxy-3-methylbutanoate + NADP+ <=> 3-Hydroxy-3-methyl-2-oxobutanoic acid + NADPH + H+ (R04440, EC 1.1.1.86). Catalysed by ketol-acid reductoisomerase: ilvC.
Alternative to steps 2-3: (S)-2-Acetolactate => (R)-2,3-Dihydroxy-3-methylbutanoate. (R)-2,3-Dihydroxy-3-methylbutanoate + NADP+ <=> (S)-2-Acetolactate + NADPH + H+ (R04439, EC 1.1.1.86). Catalysed by ketol-acid reductoisomerase: ilvC.
4) (R)-2,3-Dihydroxy-3-methylbutanoate => 3-Methyl-2-oxobutanoic acid. (R)-2,3-Dihydroxy-3-methylbutanoate <=> 3-Methyl-2-oxobutanoic acid + H2O (R04441, EC 4.2.1.9). Catalysed by dihydroxy-acid dehydratase: ilvD (KTC28_14170).
5) 3-Methyl-2-oxobutanoic acid => L-Valine. L-Valine + 2-Oxoglutarate <=> 3-Methyl-2-oxobutanoic acid + L-Glutamate (R01214, EC 2.6.1.42). Catalysed by branched-chain amino acid aminotransferase: KTC28_17355, KTC28_13725.
6) New starting compound: 2-Oxobutanoate => (S)-2-Aceto-2-hydroxybutanoate. Pyruvate + 2-Oxobutanoate <=> (S)-2-Aceto-2-hydroxybutanoate + CO2 (R08648, EC 2.2.1.6). Catalysed by acetolactate synthase I/II/III large subunit: KTC28_12365; acetolactate synthase I/III small subunit: ilvN.
7) (S)-2-Aceto-2-hydroxybutanoate <=> (R)-3-Hydroxy-3-methyl-2-oxopentanoate (R05069, EC 1.1.1.86). Catalysed by ketol-acid reductoisomerase: ilvC.
8) (R)-3-Hydroxy-3-methyl-2-oxopentanoate <=> (R)-2,3-Dihydroxy-3-methylpentanoate. (R)-2,3-Dihydroxy-3-methylpentanoate + NADP+ <=> (R)-3-Hydroxy-3-methyl-2-oxopentanoate + NADPH + H+ (R05068, EC 1.1.1.86). Catalysed by ketol-acid reductoisomerase: ilvC.
9) (R)-2,3-Dihydroxy-3-methylpentanoate => (S)-3-Methyl-2-oxopentanoic acid. (R)-2,3-Dihydroxy-3-methylpentanoate <=> (S)-3-Methyl-2-oxopentanoic acid + H2O (R05070, EC 4.2.1.9). Catalysed by dihydroxy-acid dehydratase: ilvD.
10) (S)-3-Methyl-2-oxopentanoic acid => L-Isoleucine. L-Isoleucine + 2-Oxoglutarate <=> (S)-3-Methyl-2-oxopentanoic acid + L-Glutamate (R02199, EC 2.6.1.42). Catalysed by branched-chain amino acid aminotransferase: KTC28_17355, KTC28_13725.

Reaction sequence 2:
1) 3-Methyl-2-oxobutanoic acid + Acetyl-CoA => alpha-Isopropylmalate. alpha-Isopropylmalate + CoA <=> Acetyl-CoA + 3-Methyl-2-oxobutanoic acid + H2O (R01213, EC 2.3.3.13). Catalysed by 2-isopropylmalate synthase: KTC28_12325.
2) alpha-Isopropylmalate <=> (2R,3S)-3-Isopropylmalate. alpha-Isopropylmalate <=> 2-Isopropylmaleate + H2O (R03968, EC 4.2.1.33). Catalysed by 3-isopropylmalate/(R)-2-methylmalate dehydratase large subunit: leuC (KTC28_00615), leuC (KTC28_12190); 3-isopropylmalate/(R)-2-methylmalate dehydratase small subunit: leuD (KTC28_00610), KTC28_12185. Then: (2R,3S)-3-Isopropylmalate <=> 2-Isopropylmaleate + H2O (R04001, EC 4.2.1.33). Catalysed by 3-isopropylmalate/(R)-2-methylmalate dehydratase large subunit: leuC; 3-isopropylmalate/(R)-2-methylmalate dehydratase small subunit: leuD, KTC28_12185.
3) (2R,3S)-3-Isopropylmalate => 4-Methyl-2-oxopentanoate. (2R,3S)-3-Isopropylmalate + NAD+ <=> (2S)-2-Isopropyl-3-oxosuccinate + NADH + H+ (R04426, EC 1.1.1.85). Catalysed by 3-isopropylmalate dehydrogenase: leuB (KTC28_00600). Then: 4-Methyl-2-oxopentanoate + CO2 <=> (2S)-2-Isopropyl-3-oxosuccinate (R01652). Non-enzymatic.

Reaction sequence 3 (genes listed for only part of it):
1) Pyruvate => (R)-2-Methylmalate. Reaction R07399. No gene is listed for this step.
2) (R)-2-Methylmalate => 2-Methylmaleate. (R)-2-Methylmalate <=> 2-Methylmaleate + H2O (R03896, EC 4.2.1.35). Catalysed by 3-isopropylmalate/(R)-2-methylmalate dehydratase large subunit: leuC; 3-isopropylmalate/(R)-2-methylmalate dehydratase small subunit: leuD, KTC28_12185.
3) 2-Methylmaleate => D-erythro-3-Methylmalate. 2-Methylmaleate + H2O <=> D-erythro-3-Methylmalate (R03898, EC 4.2.1.35). Catalysed by 3-isopropylmalate/(R)-2-methylmalate dehydratase large subunit: leuC; 3-isopropylmalate/(R)-2-methylmalate dehydratase small subunit: leuD, KTC28_12185.
4) D-erythro-3-Methylmalate => 2-Oxobutanoate. 2-Oxobutanoate + CO2 + NADH + H+ <=> D-erythro-3-Methylmalate + NAD+ (R00994, EC 1.1.1.85). Catalysed by 3-isopropylmalate dehydrogenase: leuB.

Further reactions:
L-Threonine => 2-Oxobutanoate. L-Threonine <=> 2-Oxobutanoate + Ammonia (R00996, EC 4.3.1.19). Catalysed by threonine dehydratase: KTC28_14135, KTC28_14660.
3-Methyl-2-oxobutanoic acid => L-Valine. L-Valine + H2O + NAD+ <=> 3-Methyl-2-oxobutanoic acid + Ammonia + NADH + H+ (R01434, EC 1.4.1.9). Catalysed by leucine dehydrogenase: KTC28_00525.
(S)-3-Methyl-2-oxopentanoic acid => L-Isoleucine. L-Isoleucine + NAD+ + H2O <=> (S)-3-Methyl-2-oxopentanoic acid + Ammonia + NADH + H+ (R02196, EC 1.4.1.9). Catalysed by leucine dehydrogenase: KTC28_00525.
L-Leucine <=> 4-Methyl-2-oxopentanoate. L-Leucine + H2O + NAD+ <=> 4-Methyl-2-oxopentanoate + Ammonia + NADH + H+ (R01088, EC 1.4.1.9). Catalysed by leucine dehydrogenase: KTC28_00525.
L-Leucine <=> 4-Methyl-2-oxopentanoate. L-Leucine + 2-Oxoglutarate <=> 4-Methyl-2-oxopentanoate + L-Glutamate (R01090, EC 2.6.1.42). Catalysed by branched-chain amino acid aminotransferase: KTC28_17355, KTC28_13725.

This pathway is Valine, leucine and isoleucine biosynthesis - Glacieibacterium megasporae.
KEGG pathway pmea00290
Class: Metabolism > Amino acid metabolism

Modules complete in this genome:
Valine/isoleucine biosynthesis, pyruvate => valine / 2-oxobutanoate => isoleucine (M00019)
Isoleucine biosynthesis, threonine => 2-oxobutanoate => isoleucine (M00570)
Leucine biosynthesis, 2-oxoisovalerate => 2-oxoisocaproate (M00432)
